Carbohydrate-active enzymes of one genome, by CAZy family (locus or protein name [GenBank protein]).
Glycoside Hydrolases (GH) in 15 proteins; GlycosylTransferases (GT) in 49 proteins; Carbohydrate Esterases (CE) in 1 proteins; Carbohydrate-Binding Modules (CBM) in 6 proteins

GH3 (1): GS526_07070 [QHH39009.1]
GH5 (1): GS526_18125 [QHH41226.1]
GH13 (1): GS526_11390 [QHH39803.1]
GH18 (2): GS526_08570 [QHH39285.1]; GS526_15250 [QHH40495.1]
GH23 (2): GS526_18420 [QHH41280.1]; GS526_14165 [QHH40305.1]
GH25 (1): GS526_05385 [QHH38703.1]
GH31 (1): GS526_05625 [QHH38751.1]
GH36 (1): GS526_05735 [QHH38773.1]
GH42 (1): GS526_00175 [QHH37779.1]
GH102 (1): GS526_15940 [QHH40618.1]
GH171 (2): GS526_09380 [QHH39438.1]; GS526_15195 [QHH40486.1]
GHnc (1): GS526_17175 [QHH40845.1]
GT2 (17): GS526_05155 [QHH38662.1]; GS526_06520 [QHH38908.1]; GS526_10670 [QHH39669.1]; GS526_10565 [QHH39649.1]; GS526_09105 [QHH39386.1]; GS526_09600 [QHH39478.1]; GS526_10525 [QHH39641.1]; GS526_10530 [QHH39642.1]; GS526_10825 [QHH39699.1]; GS526_09520 [QHH39462.1]; GS526_10560 [QHH39648.1]; GS526_05510 [QHH38728.1]; GS526_02315 [QHH38159.1]; GS526_10555 [QHH39647.1]; GS526_10520 [QHH39640.1]; GS526_14880 [QHH40430.1]; GS526_14805 [QHH40418.1]
GT4 (11): GS526_01040 [QHH37935.1]; GS526_10635 [QHH39663.1]; GS526_10610 [QHH39658.1]; GS526_08730 [QHH39313.1]; GS526_08125 [QHH39203.1]; GS526_01050 [QHH37937.1]; GS526_01045 [QHH37936.1]; GS526_03185 [QHH38314.1]; GS526_03020 [QHH38285.1]; GS526_17065 [QHH40825.1]; GS526_17970 [QHH41195.1]
GT9 (2): GS526_08725 [QHH39312.1]; GS526_06595 [QHH38922.1]
GT19 (1): GS526_12885 (LpxB) [QHH40073.1]
GT26 (1): GS526_09535 [QHH39465.1]
GT28 (1): GS526_09290 [QHH39421.1]
GT30 (1): GS526_11335 [QHH39792.1]
GT51 (6): GS526_02765 [QHH38240.1]; GS526_16070 [QHH40643.1]; GS526_12340 [QHH39970.1]; GS526_08660 (PbpC) [QHH40997.1]; GS526_13230 [QHH40132.1]; GS526_13090 [QHH40107.1]
GT89 (2): GS526_09580 [QHH39474.1]; GS526_17455 [QHH41099.1]
GT119 (2): GS526_06360 (RodA) [QHH38879.1]; GS526_09295 [QHH39422.1]
GT121 (2): GS526_08735 [QHH39314.1]; GS526_09110 [QHH39387.1]
GTnc (3): GS526_10590 [QHH39654.1]; GS526_10580 [QHH39652.1]; GS526_17965 [QHH41194.1]
CE11 (1): GS526_08155 [QHH39209.1]
CBM50 (4): GS526_01380 [QHH37992.1]; GS526_05050 [QHH38643.1]; GS526_07830 [QHH40987.1]; GS526_16880 [QHH40788.1]
CBM50+CBM50 (1): GS526_13100 [QHH40109.1]
CBMnc (1): GS526_09890 [QHH39532.1]

This is Leptospira interrogans R22.